DUMP biosynthesis in Yoonia litorea

Class: Pyrimidine metabolism. Proteins placed by automatic annotation (unreviewed entries).

Sub-pathway: dUMP from dCTP (dUTP route)
Step 2 of 2: dUTP diphosphatase (EC 3.6.1.23). Genes: dut (SAMN05444714_0278, A0A1I6L884)
  dUTP + H2O = dUMP + diphosphate + H(+) [RHEA:10248]
